1,4-dihydroxy-2-naphthoate biosynthesis in Thermofilum adornatum

Class: Quinol/quinone metabolism. Proteins placed by automatic annotation (unreviewed entries).

Other members. Genes: N186_02220 (S5ZCU8)
